Protoporphyrin-IX biosynthesis in Pseudobacillus wudalianchiensis

Class: Porphyrin-containing compound metabolism. Proteins placed by automatic annotation (unreviewed entries).

Sub-pathway: 5-aminolevulinate from L-glutamyl-tRNA(Glu)
Step 1 of 2: glutamyl-tRNA reductase (EC 1.2.1.70). Genes: hemA (A8F95_19010, A0A1B9B7C5), hemA (A8F95_01280, A0A1B9B8G2)
  (S)-4-amino-5-oxopentanoate + tRNA(Glu) + NADP(+) = L-glutamyl-tRNA(Glu) + NADPH + H(+) [RHEA:12344]
Step 2 of 2: glutamate-1-semialdehyde 2,1-aminomutase (EC 5.4.3.8). Genes: hemL (A8F95_13355, A0A1B9AFW4), hemL (A8F95_01305, A0A1B9B8I6)
  (S)-4-amino-5-oxopentanoate = 5-aminolevulinate [RHEA:14265]

Sub-pathway: coproporphyrinogen-III from 5-aminolevulinate
Step 1 of 4: porphobilinogen synthase (EC 4.2.1.24). Genes: A8F95_01300 (A0A1B9B8H1)
  2 5-aminolevulinate = porphobilinogen + 2 H2O + H(+) [RHEA:24064]
Step 3 of 4: uroporphyrinogen-III synthase (EC 4.2.1.75). Genes: A8F95_01295 (A0A1B9B8G9)
  hydroxymethylbilane = uroporphyrinogen III + H2O [RHEA:18965]
Step 4 of 4: uroporphyrinogen decarboxylase (EC 4.1.1.37). Genes: hemE (A8F95_09190, A0A1B9AU23)
  uroporphyrinogen III + 4 H(+) = coproporphyrinogen III + 4 CO2 [RHEA:19865]
